One subsystem of EMBL GEMs Pseudorhodobacter ferrugineus DSM 5888, a genome-scale metabolic model of Pseudorhodobacter ferrugineus DSM 5888: 6 reactions and 4 genes.
The model file names no subsystems; reactions are grouped by the subsystem or pathway that their identifiers have in BiGG, VMH, KEGG or MetaCyc, so a group may be only a fragment of its pathway.

1. VanillinNAD oxidoreductase, EC 1.2.1.67
   H2O + Nicotinamide adenine dinucleotide + Vanillin → 2 H+ + Nicotinamide adenine dinucleotide - reduced + Vanillate  (cytosol)
   Genes: WP_022704030.1

2. Vanillateoxygen oxidoreductase  demethylating, EC 1.14.13.82
   H+ + Nicotinamide adenine dinucleotide - reduced + O2 + Vanillate → Formaldehyde + H2O + Nicotinamide adenine dinucleotide + 3,4-Dihydroxybenzoate  (cytosol)

3. Protocatechuate 3 4 dioxygenase, EC 1.13.11.3
   O2 + 3,4-Dihydroxybenzoate → 2 H+ + Cis,cis-Butadiene-1,2,4-tricarboxylate  (cytosol)

4. MUCCY kt, EC 5.5.1.2
   H+ + Cis,cis-Butadiene-1,2,4-tricarboxylate → 4-Carboxymuconolactone  (cytosol)

5. 4CMLCL kt, EC 4.1.1.44
   H+ + 4-Carboxymuconolactone → CO2 + 5-Oxo-4,5-dihydrofuran-2-acetate  (cytosol)
   Genes: WP_022702319.1

6. 3-oxoadipate enol-lactone hydrolase, EC 3.1.1.24
   H2O + 5-Oxo-4,5-dihydrofuran-2-acetate → H+ + 3-Oxoadipate  (cytosol)
   Genes: WP_022705193.1 or WP_028914161.1

Genes: WP_022702319.1, WP_022705193.1, WP_028914161.1, WP_022704030.1

Subsystem: Aromatic Compounds Degradation, B Ketoadipate pathway